Chlorocyclohexane and chlorobenzene degradation - Yersinia kristensenii
KEGG pathway yki00361
Organism: Yersinia kristensenii (Prokaryotes > Bacteria > Enterobacteria > Yersinia)
Genes are placed on KEGG's reference pathway by orthology. The organism may not use every step.
Class: Metabolism > Xenobiotics biodegradation and metabolism

## Reactions
* 2,5-Dichloro-carboxymethylenebut-2-en-4-olide => 2,5-Dichloro-4-oxohex-2-enedioate. 2,5-Dichloro-carboxymethylenebut-2-en-4-olide + H2O <=> 2,5-Dichloro-4-oxohex-2-enedioate (R06835, EC 3.1.1.45). Catalysed by carboxymethylenebutenolidase: HRD70_05815.
* cis-2-Chloro-4-carboxymethylenebut-2-en-1,4-olide => 2-Chloromaleylacetate. cis-2-Chloro-4-carboxymethylenebut-2-en-1,4-olide + H2O <=> 2-Chloromaleylacetate (R05511, EC 3.1.1.45). Catalysed by carboxymethylenebutenolidase: HRD70_05815.
* trans-4-Carboxymethylenebut-2-en-4-olide => 2-Maleylacetate. trans-4-Carboxymethylenebut-2-en-4-olide + H2O <=> 2-Maleylacetate (R06838, EC 3.1.1.45). Catalysed by carboxymethylenebutenolidase: HRD70_05815.
* cis-4-Carboxymethylenebut-2-en-4-olide => 2-Maleylacetate. cis-4-Carboxymethylenebut-2-en-4-olide + H2O <=> 2-Maleylacetate (R03893, EC 3.1.1.45). Catalysed by carboxymethylenebutenolidase: HRD70_05815.
* Protoanemonin => cis-Acetylacrylate. Protoanemonin + H2O <=> cis-Acetylacrylate (R05510, EC 3.1.1.45). Catalysed by carboxymethylenebutenolidase: HRD70_05815.
* 2,3,5-Trichlorodienelactone => 2,3,5-Trichloromaleylacetate. 2,3,5-Trichlorodienelactone + H2O <=> 2,3,5-Trichloromaleylacetate (R09136, EC 3.1.1.45). Catalysed by carboxymethylenebutenolidase: HRD70_05815.
